Pathway: Oxidative phosphorylation - Staphylococcus lloydii
KEGG pathway sllo00190
Organism: Staphylococcus lloydii (Prokaryotes > Bacteria > Bacilli > Staphylococcus)
Derived from the reference map by orthology, which does not show that the pathway is active here.
Class: Metabolism > Energy metabolism

[Reactions]
* Succinate + Quinone => Fumarate + Hydroquinone. Quinone + Succinate <=> Hydroquinone + Fumarate (R02164, EC 1.3.5.1). Catalysed by succinate dehydrogenase flavoprotein subunit: sdhA (ISP08_08310); succinate dehydrogenase iron-sulfur subunit: sdhB (ISP08_08305); succinate dehydrogenase cytochrome b subunit: ISP08_08315.

[Other genes on the map]
* ISP08_09215: NAD(P)/FAD-dependent oxidoreductase [K03885; EC 1.6.5.9]
* ISP08_08430: protoheme IX farnesyltransferase [K02257; EC 2.5.1.141]
* ISP08_09510: hypothetical protein [K02277; EC 7.1.1.9]
* ISP08_08435: heme A synthase [K02259; EC 1.17.99.9]
* qoxD (ISP08_08715): cytochrome aa3 quinol oxidase subunit IV [K02829; EC 7.1.1.5]
* qoxC (ISP08_08710): cytochrome aa3 quinol oxidase subunit III [K02828; EC 7.1.1.5]
* qoxB (ISP08_08705): cytochrome aa3 quinol oxidase subunit I [K02827; EC 7.1.1.5]
* qoxA (ISP08_08700): cytochrome aa3 quinol oxidase subunit II [K02826; EC 7.1.1.5]
* ISP08_08585: cytochrome ubiquinol oxidase subunit I [K00425; EC 7.1.1.7]
* ISP08_08580: cytochrome d ubiquinol oxidase subunit II [K00426; EC 7.1.1.7]
* ISP08_04110: F0F1 ATP synthase subunit alpha [K02111; EC 7.1.2.2, 7.2.2.1]
* atpD (ISP08_04120): F0F1 ATP synthase subunit beta [K02112; EC 7.1.2.2, 7.2.2.1]
* ISP08_04115: F0F1 ATP synthase subunit gamma [K02115]
* ISP08_04105: F0F1 ATP synthase subunit delta [K02113]
* ISP08_04125: F0F1 ATP synthase subunit epsilon [K02114]
* atpB (ISP08_04090): F0F1 ATP synthase subunit A [K02108]
* ISP08_04100: F0F1 ATP synthase subunit B [K02109]
* atpE (ISP08_04095): F0F1 ATP synthase subunit C [K02110]
* ISP08_04565: manganese-dependent inorganic pyrophosphatase [K15986; EC 3.6.1.1]
* ISP08_00730: RNA degradosome polyphosphate kinase [K00937; EC 2.7.4.1]

[Modules complete in this genome]
* Cytochrome aa3-600 menaquinol oxidase (M00416)
* F-type ATPase, prokaryotes and chloroplasts (M00157)
